Organism: Marinithermus hydrothermalis DSM 14884. Proteins placed by automatic annotation (unreviewed entries).

Member: 6-carboxytetrahydropterin synthase (EC 4.1.2.50). Genes: Marky_0658 (F2NQ97)
  7,8-dihydroneopterin 3'-triphosphate + H2O = 6-carboxy-5,6,7,8-tetrahydropterin + triphosphate + acetaldehyde + 2 H(+) [RHEA:27966]
Member: 7-carboxy-7-deazaguanine synthase (EC 4.3.99.3). Genes: queE (Marky_0657, F2NQ96)
  6-carboxy-5,6,7,8-tetrahydropterin + H(+) = 7-carboxy-7-carbaguanine + NH4(+) [RHEA:27974]
Member: 7-cyano-7-deazaguanine synthase (EC 6.3.4.20). Genes: queC (Marky_0656, F2NQ95)
  7-carboxy-7-carbaguanine + NH4(+) + 2 ATP = 7-cyano-7-carbaguanine + 2 AMP + 2 diphosphate + 2 H(+) [RHEA:27982]

Pathway: 7-cyano-7-deazaguanine biosynthesis (purine metabolism) in Marinithermus hydrothermalis DSM 14884.
